Homologous recombination - Penaeus monodon (black tiger shrimp)
KEGG pathway pmoo03440
Organism: Penaeus monodon (black tiger shrimp) (Eukaryotes > Animals > other Arthropods > Crustaceans)
Projected from a reference pathway through KEGG orthologs, so not all of it need apply to this organism.
Class: Genetic Information Processing > Replication and repair

## Interactions and regulation (reference wiring, genes placed by orthology)
  Key: -> activation, -| inhibition, => induced expression, =| repressed expression, --- binding, -+- dissociation, ..> indirect effect, -/- lost interaction, ... state change.
  119578819 [RAD50] --- mre11
  119578819 [RAD50] is linked to 119586102 [NBN] (relation type not given)
  119579209 [BRIP1] --- mus101
  119591440 [BABAM] --- 119576318 [BRE]; 119593145 [BRCC3]

## Genes
  mtSSB (119584404): single-stranded DNA-binding protein, mitochondrial-like [K03111]
  119578819: DNA repair protein RAD50-like [K10866; EC 3.6.-.-]
  mre11 (119595759): double-strand break repair protein MRE11-like [K10865]
  119586102: nibrin-like [K10867]
  119580897: BRCA1-associated RING domain protein 1-like [K10683]
  119579209: Fanconi anemia group J protein homolog isoform X1 [K15362; EC 5.6.2.3]
  mus101 (119594519): DNA topoisomerase 2-binding protein 1-like isoform X1 [K10728]
  119591440: BRISC and BRCA1-A complex member 1-like [K20776]
  119576318: BRISC and BRCA1-A complex member 2-like [K12173]
  119593145: lys-63-specific deubiquitinase BRCC36-like [K11864; EC 3.4.19.-]
  119569121: LOW QUALITY PROTEIN: replication protein
  119569122: replication protein
  RPA2 (119586360): replication protein [K10739]
  119581627: replication protein [K10740]
  spn-A (119587060): DNA repair protein RAD51 homolog A-like [K04482]
  119572186: DNA repair protein RAD52 homolog [K10873]
  119596148: DNA repair protein RAD51 homolog 2-like [K10869]
  119573210: DNA repair protein RAD51 homolog 3-like [K10870]
  119569008: DNA repair protein RAD51 homolog 4-like isoform X1 [K10871]
  Xrcc2 (119594362): DNA repair protein XRCC2-like [K10879]
  119589923: LOW QUALITY PROTEIN: DNA repair protein XRCC3-like [K10880]
  okr (119589907): DNA repair and recombination protein RAD54-like [K10875; EC 5.6.2.-]
  119593366: DNA repair and recombination protein RAD54B-like [K10877; EC 5.6.2.-]
  PolD1 (119575478): DNA polymerase delta catalytic subunit-like isoform X1 [K02327; EC 2.7.7.7]
  PolD2 (119581186): DNA polymerase delta subunit 2-like [K02328]
  119586282: DNA polymerase delta subunit 3-like [K03504]
  119581048: Bloom syndrome protein homolog isoform X1 [K10901; EC 5.6.2.4]
  119584406: LOW QUALITY PROTEIN: DNA topoisomerase 3-alpha-like [K03165; EC 5.6.2.1]
  Top3beta (119595780): DNA topoisomerase 3-beta-1-like [K03165; EC 5.6.2.1]
  mus81 (119590719): crossover junction endonuclease MUS81-like [K08991; EC 3.1.22.-]
  mms4 (119581777): crossover junction endonuclease EME1-like [K10882; EC 3.1.22.-]
